Protoheme biosynthesis in Qingshengfaniella alkalisoli

Class: Porphyrin-containing compound metabolism. Proteins placed by automatic annotation (unreviewed entries).

Sub-pathway: protoheme from protoporphyrin-IX
Step 1 of 1: protoporphyrin ferrochelatase (EC 4.98.1.1); coproporphyrin ferrochelatase (EC 4.99.1.9). Genes: hemH (FPZ52_17355, A0A5B8JAY6)
  heme b + 2 H(+) = protoporphyrin IX + Fe(2+) [RHEA:22584]
  Fe-coproporphyrin III + 2 H(+) = coproporphyrin III + Fe(2+) [RHEA:49572]
